Chorismate biosynthesis in Thermomonospora echinospora

Class: Metabolic intermediate biosynthesis. Proteins placed by automatic annotation (unreviewed entries).

Sub-pathway: chorismate from D-erythrose 4-phosphate and phosphoenolpyruvate
Step 1 of 7: 3-deoxy-7-phosphoheptulonate synthase (EC 2.5.1.54). Genes: SAMN04489712_1515 (A0A1H6ECN5)
  D-erythrose 4-phosphate + phosphoenolpyruvate + H2O = 7-phospho-2-dehydro-3-deoxy-D-arabino-heptonate + phosphate [RHEA:14717]
Step 2 of 7: 3-dehydroquinate synthase (EC 4.2.3.4). Genes: aroB (SAMN04489712_101239, A0A1H5SJF0)
  7-phospho-2-dehydro-3-deoxy-D-arabino-heptonate = 3-dehydroquinate + phosphate [RHEA:21968]
Step 3 of 7: 3-dehydroquinate dehydratase (EC 4.2.1.10). Genes: aroD (SAMN04489712_102537, A0A1H5W0Y1)
  3-dehydroquinate = 3-dehydroshikimate + H2O [RHEA:21096]
Step 5 of 7: shikimate kinase (EC 2.7.1.71). Genes: aroK (SAMN04489712_101238, A0A1H5SJY1)
  shikimate + ATP = 3-phosphoshikimate + ADP + H(+) [RHEA:13121]
Step 6 of 7: 3-phosphoshikimate 1-carboxyvinyltransferase (EC 2.5.1.19). Genes: aroA (SAMN04489712_102212, A0A1H5V9V2)
  3-phosphoshikimate + phosphoenolpyruvate = 5-O-(1-carboxyvinyl)-3-phosphoshikimate + phosphate [RHEA:21256]
Step 7 of 7: chorismate synthase (EC 4.2.3.5). Genes: aroC (SAMN04489712_101237, A0A1H5SJU1)
  5-O-(1-carboxyvinyl)-3-phosphoshikimate = chorismate + phosphate [RHEA:21020]
